EMBL GEMs Novosphingobium barchaimii LL02: Amino acids and related molecules
Organism: Novosphingobium barchaimii LL02
10 reactions and 7 genes.
The model file names no subsystems; reactions are grouped by the subsystem or pathway that their identifiers have in BiGG, VMH, KEGG or MetaCyc, so a group may be only a fragment of its pathway.

1. Acetylornithine deacetylase, EC 3.5.1.14, 3.5.1.16
   N2-Acetyl-L-ornithine + H2O => Acetate + L Ornithine  (cytosol)
   Genes: WP_059150181.1

2. Ornithine carbamoyltransferase, EC 2.1.3.3
   Carbamoyl phosphate + L Ornithine <=> L-Citrulline + H+ + Phosphate  (cytosol)
   Genes: WP_059152016.1

3. Dihydroxy acid dehydratase  2 3 dihydroxy 3 methylpentanoate
   (R)-2,3-Dihydroxy-3-methylpentanoate => H2O + R 2 Oxo 3 methylpentanoate  (cytosol)
   Genes: WP_059151460.1

4. Isoleucine dehydrogenase, EC 1.4.1.20, 1.4.1.9
   H2O + L-Isoleucine + NAD+ <=> H+ + NADH + Ammonium + R 2 Oxo 3 methylpentanoate  (cytosol)
   Genes: WP_059153519.1

5. Imidazoleglycerol phosphate dehydratase, EC 4.2.1.19
   D-erythro-1-(Imidazol-4-yl)glycerol 3-phosphate + H+ => H2O + 3-(Imidazol-4-yl)-2-oxopropyl phosphate  (cytosol)
   Genes: WP_043971426.1

6. Histidinol phosphate transaminase, EC 2.6.1.9
   L-Glutamate + 3-(Imidazol-4-yl)-2-oxopropyl phosphate => 2-Oxoglutarate + H+ + L-Histidinol phosphate  (cytosol)
   Genes: WP_059152125.1

7. Methylmalonate semialdehyde dehydrogenase  acylating
   CoA + NAD+ + S Methylmalonate semialdehyde => CO2 + NADH + Propanoyl-CoA  (cytosol)

8. 5 deoxyribos 5 ylhomocysteinase, EC 4.4.1.21
   H2O + S-Ribosyl-L-homocysteine => L-Homocysteine + D-Ribose  (cytosol)

9. L methionine R oxide reductase  trdrd
   Reduced thioredoxin + L methionine R oxide => H2O + L-Methionine + Oxidized thioredoxin  (cytosol)
   Genes: WP_059152320.1

10. L methionine R oxide  H2O2
   Hydrogen peroxide + L-Methionine => H2O + L methionine R oxide  (cytosol)
   Genes: WP_059152320.1